Proteasomal Pup-dependent pathway in Nonomuraea diastatica

Class: Protein degradation. Proteins placed by automatic annotation (unreviewed entries).

Other members. Genes: prcB (E1294_31635, A0A4R4WBV0), prcA (E1294_31630, A0A4R4WL05), pup (E1294_31645, A0A4R4WPP1), pafA (E1294_31620, A0A4V2YDR4)
